Trehalose biosynthesis in Pseudomonas syringae pv. pisi str. 1704B

Class: Glycan biosynthesis. Proteins placed by automatic annotation (unreviewed entries).

Other members. Genes: PSYPI_09445 (F3G6A6)
